Organism: Ancylobacter rudongensis. Proteins placed by automatic annotation (unreviewed entries).

Sub-pathway: glycolate from 2-phosphoglycolate
Step 1 of 1: phosphoglycolate phosphatase (EC 3.1.3.18). Genes: SAMN05660859_3069 (A0A1G4TKM4)
  2-phosphoglycolate + H2O = glycolate + phosphate [RHEA:14369]

Pathway: glycolate biosynthesis (organic acid metabolism) in Ancylobacter rudongensis.
